MapMan bin: Cell cycle organisation > mitosis and meiosis > chromosome segregation > centromere assembly and maintenance > centromere maintenance factor (GIP)
Species: Oryza alta
Database: MapMan bin assignment (PLAZA 5.0)
Identifier: 13.3.2.2.2
Parent bin: Cell cycle organisation > mitosis and meiosis > chromosome segregation > centromere assembly and maintenance

Genes assigned to this bin (3):
- GWHGAZTO027392
- GWHGAZTO077275
- GWHGAZTO024803
